Quorum sensing - Mesoflavibacter sp. HG96
KEGG pathway mesq02024
Organism: Mesoflavibacter sp. HG96 (Prokaryotes > Bacteria > Bacteroidota > Mesoflavibacter)
Projected from a reference pathway through KEGG orthologs, so not all of it need apply to this organism.
Only part of this genome's gene assignments is listed here.
Class: Cellular Processes > Cellular community - prokaryotes

Quorum sensing (QS) is a regulatory system that allows bacteria to share information about cell density and adjust gene expression accordingly. All QS bacteria produce and release chemical signal molecules called autoinducers (AIs) that increase in concentration as a function of cell density. The most commonly studied AIs belong to one of the following three categories: acylated homoserine lactones, also referred to as AI-1, used by Gram-negative bacteria; peptide signals, used by Gram-positive bacteria; and AI-2, used by both Gram-negative and Gram-positive bacteria. QS can be divided into at least 4 steps: production of AIs by the bacterial cell; release of AIs, either actively or passively, into the surrounding environment; recognition of AIs by specific receptors; and leading to changes in gene regulation once they exceed a threshold concentration. The processes controlled by QS include virulence, competence, conjugation, antibiotic production, motility, sporulation, and biofilm formation.

Genes
- C7H62_0324: Anthranilate synthase, aminase component [K01657; EC 4.1.3.27]
- C7H62_0325: Anthranilate synthase, amidotransferase component [K01658; EC 4.1.3.27]
- C7H62_0123: Long-chain-fatty-acid--CoA ligase [K01897; EC 6.2.1.3]
- C7H62_0996: Dipeptide transport ATP-binding protein DppD [K02031]
- C7H62_1757: Dipeptide transport system permease protein DppB [K02033]
- C7H62_0695: ABC transporter, permease protein 2 (cluster 5, nickel/peptides/opines) [K02034]
- C7H62_0105: Dipeptide-binding ABC transporter, periplasmic substrate-binding component [K02035]
- C7H62_1931: Protein translocase subunit SecA [K03070; EC 7.4.2.8]
- C7H62_0270: preprotein translocase subunit SecE [K03073]
- C7H62_1532: preprotein translocase subunit SecG [K03075]
- C7H62_1695: preprotein translocase subunit SecY [K03076]
- C7H62_1713: Signal recognition particle protein Ffh [K03106; EC 3.6.5.4]
- C7H62_1900: fused signal recognition particle receptor [K03110]
- C7H62_0169: preprotein translocase subunit YajC [K03210]
- C7H62_1912: YidC/Oxa1 family membrane protein insertase [K03217]
- C7H62_2726: Diaminohydroxyphosphoribosylaminopyrimidine deaminase [K11752; EC 3.5.4.26, 1.1.1.193]
- C7H62_1734: SecD/SecF fusion protein [K12257]
- C7H62_0905: hypothetical protein [K13075; EC 3.1.1.81]
- C7H62_1224: Efflux transport system, outer membrane factor (OMF) lipoprotein [K18139]
- C7H62_1193: Fibronectin type III domain-containing protein [K20276]
- C7H62_1462: hypothetical protein [K20276]
- C7H62_1742: hypothetical protein [K20276]
